Coenzyme A biosynthesis in Flavobacterium dankookense

Class: Cofactor biosynthesis. Proteins placed by automatic annotation (unreviewed entries).

Sub-pathway: CoA from (R)-pantothenate
Step 1 of 5: pantothenate kinase (EC 2.7.1.33). Genes: coaX (BC748_1898, A0A4R6Q8T3)
  (R)-pantothenate + ATP = (R)-4'-phosphopantothenate + ADP + H(+) [RHEA:16373]
Step 3 of 5: phosphopantothenoylcysteine decarboxylase (EC 4.1.1.36); phosphopantothenate--cysteine ligase (CTP) (EC 6.3.2.5). Genes: coaBC (BC748_2751, A0A4R6Q8P9)
  N-[(R)-4-phosphopantothenoyl]-L-cysteine + H(+) = (R)-4'-phosphopantetheine + CO2 [RHEA:16793]
  (R)-4'-phosphopantothenate + L-cysteine + CTP = N-[(R)-4-phosphopantothenoyl]-L-cysteine + CMP + diphosphate + H(+) [RHEA:19397]
Step 4 of 5: pantetheine-phosphate adenylyltransferase (EC 2.7.7.3). Genes: coaD (BC748_1716, A0A4R6QA08)
  (R)-4'-phosphopantetheine + ATP + H(+) = 3'-dephospho-CoA + diphosphate [RHEA:19801]
Step 5 of 5: dephospho-CoA kinase (EC 2.7.1.24). Genes: coaE (BC748_2745, A0A4R6Q7D6)
  3'-dephospho-CoA + ATP = ADP + CoA + H(+) [RHEA:18245]
